# Familial Ventricular Tachycardia

Organism: Mus musculus
Source: Rat Genome Database disease ontology annotations
Evidence codes: ISO sequence orthology

Genes annotated directly (3):
- Casq2 (calsequestrin 2): ISO from ClinVar PMID:12034872
- Gnai2 (G protein subunit alpha i2): ISO from OMIM; ISO from ClinVar PMID:25741868
- Ryr2 (ryanodine receptor 2, cardiac): ISO from ClinVar PMID:16818210

Identifier: DOID:9007215
Synonyms: familial polymorphic ventricular tachycardia; polymorphic ventricular tachycardia
Parent terms: is a Ventricular Tachycardia
